Pectin degradation in Aspergillus saccharolyticus JOP 1030-1

Class: Glycan metabolism. Proteins placed by automatic annotation (unreviewed entries).

Sub-pathway: 2-dehydro-3-deoxy-D-gluconate from pectin
Step 1 of 5: pectinesterase (EC 3.1.1.11). Genes: BP01DRAFT_320606 (A0A318ZBQ3), BP01DRAFT_232885 (A0A318ZIN8)
  [(1->4)-alpha-D-galacturonosyl methyl ester](n) + n H2O = [(1->4)-alpha-D-galacturonosyl](n) + n methanol + n H(+) [RHEA:22380]

Not placed at a step:
Other members. Genes: BP01DRAFT_372059 (A0A318ZV31)
